Prephenate biosynthesis in Candidatus Reidiella endopervernicosa

Class: Metabolic intermediate biosynthesis. Proteins placed by automatic annotation (unreviewed entries).

Sub-pathway: prephenate from chorismate
Step 1 of 1: chorismate mutase (EC 5.4.99.5); prephenate dehydratase (EC 4.2.1.51). Genes: pheA (HUE57_10445, A0A6N0HWD1)
  chorismate = prephenate [RHEA:13897]
  prephenate + H(+) = 3-phenylpyruvate + CO2 + H2O [RHEA:21648]
